Glutamate metabolism in Bacillus subtilis subsp subtilis str RO NN 1
Subsystem of AGORA2 Bacillus subtilis subsp subtilis str RO NN 1, a genome-scale metabolic model of Bacillus subtilis subsp subtilis str RO NN 1, version 2.01. It holds 9 reactions and 13 genes.

reaction | equation | compartment | EC | gene rule | PMID
P5CD: 1-pyrroline-5-carboxylate dehydrogenase | 1-Pyrroline-5-carboxylate + 2 Water + Nicotinamide adenine dinucleotide => L-glutamate + proton + Nicotinamide adenine dinucleotide - reduced | cytosol | 1.5.1.12 | I33_RS01780 or I33_RS18260 | -
GLNS: Glutamine Synthetase | ATP + L-glutamate + Ammonium => ADP + L-glutamine + proton + hydrogenphosphate | cytosol | 6.3.1.2 | I33_RS09080 | -
GLUN: glutaminase | L-glutamine + Water => L-glutamate + Ammonium | cytosol | 1.4.1.13, 1.4.7.1, 3.5.1.2, 3.5.1.38, 4.3.3.6, 6.3.4.2, 6.3.5.2, 6.3.5.4, 6.3.5.5 | I33_RS07760 or I33_RS01385 | -
GLUDxi: glutamate dehydrogenase (NAD) | L-glutamate + Water + Nicotinamide adenine dinucleotide => 2-Oxoglutarate + proton + Nicotinamide adenine dinucleotide - reduced + Ammonium | cytosol | 1.4.1.4 | I33_RS11010 or I33_RS18265 | -
ABTA: 4-aminobutyrate transaminase | 4-Aminobutanoate + 2-Oxoglutarate => L-glutamate + Succinic semialdehyde | cytosol | 2.6.1.19 | I33_RS13165 or I33_RS02160 | -
GLUOX: L-Glutamate:NADP+ oxidoreductase (transaminating) | 2 L-glutamate + Nicotinamide adenine dinucleotide phosphate <=> 2-Oxoglutarate + L-glutamine + proton + Nicotinamide adenine dinucleotide phosphate - reduced | cytosol | 1.4.1.13 | I33_RS09645 and I33_RS09650 | -
ALATA_D: D-alanine transaminase | 2-Oxoglutarate + D-alanine <=> D-Glutamate + Pyruvate | cytosol | 2.6.1.21 | I33_RS05125 | -
GLUR: glutamate racemase | D-Glutamate <=> L-glutamate | cytosol | 5.1.1.3 | I33_RS13455 | -
PUTA3: 1-pyrroline-5-carboxylate dehydrogenase | L-Glutamate 5-semialdehyde + Water + Nicotinamide adenine dinucleotide => L-glutamate + 2 proton + Nicotinamide adenine dinucleotide - reduced | cytosol | 1.5.1.12 | I33_RS18260 or I33_RS01780 | -